Transport reactions in Macaca mulatta (part 10 of 18)
Subsystem of 9544 (GEMsforTrophicLevels), a genome-scale metabolic model of Macaca mulatta. It holds 4028 reactions and 582 genes.

- pregnenolone [cytosol] ⇌ pregnenolone [mitochondria]. HMR_1936, no gene assigned.
- 11-deoxycortisol [cytosol] → 11-deoxycortisol [mitochondria]. HMR_1994, no gene assigned. PMID 15583024.
- cortisol [cytosol] ⇌ cortisol [mitochondria]. HMR_1997, no gene assigned.
- 11-deoxycorticosterone [cytosol] → 11-deoxycorticosterone [mitochondria]. HMR_2008, no gene assigned. PMID 15583024.
- aldosterone [mitochondria] → aldosterone [cytosol]. HMR_2012, no gene assigned.
- aldosterone [cytosol] ⇌ aldosterone [extracellular]. HMR_2013, no gene assigned.
- estrone-2,3-quinone [cytosol] ⇌ estrone-2,3-quinone [mitochondria]. HMR_2065, no gene assigned.
- estrone-3,4-quinone [cytosol] ⇌ estrone-3,4-quinone [mitochondria]. HMR_2080, no gene assigned.
- 17beta-estradiol-3,4-quinone [cytosol] + H+ [inner mitochondria] → 17beta-estradiol-3,4-quinone [mitochondria] + H+ [mitochondria]. HMR_2094, no gene assigned.
- 17beta-estradiol-2,3-quinone [cytosol] ⇌ 17beta-estradiol-2,3-quinone [mitochondria]. HMR_2105, no gene assigned.
- 2-methyl-3-oxopropanoate [cytosol] ⇌ 2-methyl-3-oxopropanoate [mitochondria]. HMR_3762, no gene assigned.
- methylmalonate [cytosol] ⇌ methylmalonate [mitochondria]. HMR_3789, no gene assigned.
- L-glutamate 5-semialdehyde [cytosol] ⇌ L-glutamate 5-semialdehyde [mitochondria]. HMR_3818, no gene assigned.
- H2O2 [cytosol] ⇌ H2O2 [mitochondria]. HMR_3946, no gene assigned.
- aminoacetone [mitochondria] → aminoacetone [cytosol]. HMR_3954, no gene assigned.
- aminoacetone [extracellular] ⇌ aminoacetone [cytosol]. Assumed Passive Diffusion into Extracellular Space, no gene assigned.
- thiamin-PP [cytosol] + H+ [inner mitochondria] → H+ [mitochondria] + thiamin-PP [mitochondria]. HMR_4205, no gene assigned.
- nicotinamide D-ribonucleotide [cytosol] ⇌ nicotinamide D-ribonucleotide [mitochondria]. HMR 4266, no gene assigned.
- phenylacetaldehyde [cytosol] + H+ [inner mitochondria] → H+ [mitochondria] + phenylacetaldehyde [mitochondria]. HMR_4684, no gene assigned.
- phenylacetaldehyde [cytosol] ⇌ phenylacetaldehyde [mitochondria]. Intracellular Transport of Pacald, no gene assigned.
- pantetheine [cytosol] ⇌ pantetheine [mitochondria]. HMR_4720, no gene assigned.
- N-pantothenoylcysteine [cytosol] ⇌ N-pantothenoylcysteine [mitochondria]. HMR_4729, no gene assigned.
- protoporphyrinogen IX [cytosol] → protoporphyrinogen IX [mitochondria]. HMR_4754, encoded by ENSMMUG00000019619.
- protoporphyrin [cytosol] ⇌ protoporphyrin [mitochondria]. HMR 4756, encoded by ENSMMUG00000019619.
- heme [cytosol] ⇌ heme [mitochondria]. HMR_4760, encoded by ENSMMUG00000019619. PMID 17785948.
- GDP [cytosol] + GTP [mitochondria] ⇌ GDP [mitochondria] + GTP [cytosol]. HMR_4843, encoded by ALDH3A1 or ALDH1A3 or ALDH3B2. PMID 11078702.
- dUMP [mitochondria] → dUMP [cytosol]. HMR_4850, no gene assigned. PMID 12657464, 14519855, 16194150.
- dUMP [cytosol] ⇌ dUMP [nucleus]. HMR_7859, no gene assigned.
- NH3 [cytosol] ⇌ NH3 [mitochondria]. HMR_4874, no gene assigned. PMID 3888072.
- H2O [cytosol] ⇌ H2O [mitochondria]. HMR_4888, encoded by AQP8. PMID 3888072, 4684694.
- O2 [cytosol] ⇌ O2 [mitochondria]. HMR_4898, no gene assigned.
- ATP [cytosol] + Pi [mitochondria] → ATP [mitochondria] + Pi [cytosol]. HMR_4905, no gene assigned. PMID 8132483.
- CoA [cytosol] ⇌ CoA [mitochondria]. HMR_4914, encoded by SLC25A42. PMID 14598172, 19429682.
- CO2 [cytosol] ⇌ CO2 [mitochondria]. HMR_4922, no gene assigned. PMID 3888072, 911815.
- urea [cytosol] ⇌ urea [mitochondria]. HMR_4951, encoded by AQP9. PMID 10505683, 10747366, 11546670, 12571750, 12856182, 8514890, 9124577.
- thymine [cytosol] → thymine [mitochondria]. HMR_4979, no gene assigned. PMID 12838422, 168203, 3728675, 8438778, 12006583, 14747464, 16595656, 17187757, 17279066, 6778226, 7479738, 7419607, 1260500.
- dGMP [mitochondria] → dGMP [cytosol]. HMR_4998, no gene assigned.
- dGMP [cytosol] ⇌ dGMP [lysosome]. HMR_8492, no gene assigned.
- dihydrothymine [mitochondria] → dihydrothymine [cytosol]. HMR_5014, no gene assigned. PMID 1260500.
- dihydrothymine [cytosol] + Na+ [cytosol] ⇌ Na+ [extracellular] + dihydrothymine [extracellular]. Transport of 5, 6-Dihydrothymine, Sodium Symport (EC 3.1.1.4), no gene assigned.
- dihydrothymine [cytosol] ⇌ dihydrothymine [extracellular]. Transport of 5, 6-Dihydrothymine, Diffusion (EC 3.1.1.4), no gene assigned.
- NH4+ [cytosol] ⇌ NH4+ [mitochondria]. HMR_5022, encoded by RHAG or RHBG or RHCG.
- Pi [cytosol] + H+ [inner mitochondria] → H+ [mitochondria] + Pi [mitochondria]. HMR_5043, encoded by SLC25A3. PMID 14598172, 18406340, 2670944, 8132483.
- mitoApo-[ACP] [cytosol] → mitoApo-[ACP] [mitochondria]. HMR_5222, no gene assigned.
- mitothioredoxin [cytosol] → mitothioredoxin [mitochondria]. HMR_5223, no gene assigned.
- STAR [mitochondria] → STAR [cytosol]. HMR_5225, no gene assigned.
- STAR [cytosol] → STAR [lysosome]. HMR_5224, no gene assigned.
- apocytochrome-C [cytosol] ⇌ apocytochrome-C [mitochondria]. HMR_5227, no gene assigned.
- dTMP [cytosol] ⇌ dTMP [mitochondria]. HMR_5304, no gene assigned. PMID 17124168.
- propanoyl-CoA [cytosol] ⇌ propanoyl-CoA [mitochondria]. HMR_5361, no gene assigned.
- ADP [cytosol] + ATP [mitochondria] ⇌ ADP [mitochondria] + ATP [cytosol]. HMR_6328, encoded by SLC25A4 or LOC719811. PMID 1459, 18406340, 8132483, 14598172.
- ATP [mitochondria] + dATP [cytosol] → ATP [cytosol] + dATP [mitochondria]. HMR_6338, encoded by SLC25A19. PMID 14598172.
- ATP [mitochondria] + dGTP [cytosol] → ATP [cytosol] + dGTP [mitochondria]. HMR_6339, encoded by SLC25A19. PMID 14598172.
- ATP [mitochondria] + dUTP [cytosol] → ATP [cytosol] + dUTP [mitochondria]. HMR_6340, encoded by SLC25A19. PMID 14598172.
- ADP [mitochondria] + dATP [cytosol] → ADP [cytosol] + dATP [mitochondria]. HMR_6341, encoded by SLC25A19. PMID 14598172.
- ADP [mitochondria] + dGTP [cytosol] → ADP [cytosol] + dGTP [mitochondria]. HMR_6342, encoded by SLC25A19. PMID 14598172.
- ADP [mitochondria] + dUTP [cytosol] → ADP [cytosol] + dUTP [mitochondria]. HMR_6343, encoded by SLC25A19. PMID 14598172.
- dihydrolipoamide [cytosol] + H+ [inner mitochondria] → dihydrolipoamide [mitochondria] + H+ [mitochondria]. HMR 6408, no gene assigned.
- 3-carboxy-alpha-chromanol [cytosol] ⇌ 3-carboxy-alpha-chromanol [mitochondria]. HMR_6438, no gene assigned.
- gamma-carboxyethyl-hydroxychroman [mitochondria] → gamma-carboxyethyl-hydroxychroman [cytosol]. HMR_6454, no gene assigned.
- 5-carboxy-gamma-chromanol [mitochondria] + H+ [mitochondria] → 5-carboxy-gamma-chromanol [cytosol] + H+ [cytosol]. HMR_6455, no gene assigned.
- 13-carboxy-gamma-tocopherol [cytosol] → 13-carboxy-gamma-tocopherol [mitochondria]. HMR_6469, no gene assigned.
- FAD [mitochondria] + FADH2 [cytosol] ⇌ FAD [cytosol] + FADH2 [mitochondria]. HMR_6513, no gene assigned.
- hydrogen-cyanide [cytosol] ⇌ hydrogen-cyanide [mitochondria]. HMR_6517, no gene assigned.
- thioredoxin [cytosol] + H+ [inner mitochondria] → H+ [mitochondria] + thioredoxin [mitochondria]. HMR_6618, no gene assigned.
- oxidized thioredoxin [cytosol] + H+ [inner mitochondria] → H+ [mitochondria] + oxidized thioredoxin [mitochondria]. HMR_6620, no gene assigned.
- 4-hydroxybenzoate [cytosol] ⇌ 4-hydroxybenzoate [mitochondria]. HMR_6890, no gene assigned.
- all-trans-decaprenyl-diphosphate [cytosol] ⇌ all-trans-decaprenyl-diphosphate [mitochondria]. HMR_6902, no gene assigned.
- H+ [cytosol] → H+ [mitochondria]. HMR_7638, encoded by UCP2 or SLC25A14 or UCP1 or SLC25A27 or UCP3.
- glyoxalate [cytosol] ⇌ glyoxalate [mitochondria]. HMR_7708, no gene assigned.
- succinyl-CoA [cytosol] + H+ [inner mitochondria] → H+ [mitochondria] + succinyl-CoA [mitochondria]. HMR 7757, encoded by DBI or ENSMMUG00000040029.
- SAH [cytosol] + SAM [mitochondria] ⇌ SAH [mitochondria] + SAM [cytosol]. HMR_7769, encoded by SLC25A26. PMID 14674884.
- ATP [mitochondria] + dTTP [cytosol] → ATP [cytosol] + dTTP [mitochondria]. HMR_7833, encoded by SLC25A19.
- ADP [mitochondria] + dTTP [cytosol] → ADP [cytosol] + dTTP [mitochondria]. HMR_7834, encoded by SLC25A19.
- ADP [mitochondria] + dCTP [cytosol] → ADP [cytosol] + dCTP [mitochondria]. HMR_7845, encoded by SLC25A19.
- ATP [mitochondria] + dCTP [cytosol] → ATP [cytosol] + dCTP [mitochondria]. HMR_7846, encoded by SLC25A19.
- ITP [cytosol] ⇌ ITP [mitochondria]. HMR_7897, no gene assigned.
- dITP [cytosol] ⇌ dITP [mitochondria]. HMR_7899, no gene assigned.
- 10-formyl-THF-glu(5) [mitochondria] → 10-formyl-THF-glu(5) [cytosol]. HMR_7914, no gene assigned.
- 10-formyl-THF-glu(5) [cytosol] → 10-formyl-THF-glu(5) [lysosome]. HMR_7915, no gene assigned.
- 10-formyl-THF-glu(6) [mitochondria] → 10-formyl-THF-glu(6) [cytosol]. HMR_7917, no gene assigned.
- 10-formyl-THF-glu(6) [cytosol] → 10-formyl-THF-glu(6) [lysosome]. HMR_7918, no gene assigned.
- 10-formyl-THF-glu(7) [mitochondria] → 10-formyl-THF-glu(7) [cytosol]. HMR_7923, no gene assigned.
- 10-formyl-THF-glu(7) [cytosol] → 10-formyl-THF-glu(7) [lysosome]. HMR_7924, no gene assigned.
- vitamin D2 [cytosol] ⇌ vitamin D2 [mitochondria]. HMR_7995, no gene assigned.
- 25-hydroxyvitamin D2 [cytosol] ⇌ 25-hydroxyvitamin D2 [mitochondria]. HMR_7998, no gene assigned.
- (24R)-24,25-dihydroxycalciol [mitochondria] → (24R)-24,25-dihydroxycalciol [cytosol]. HMR_8000, no gene assigned.
- (24R)-24,25-dihydroxycalciol [cytosol] → (24R)-24,25-dihydroxycalciol [extracellular]. HMR_8007, no gene assigned.
- 24R,25-dihyoxyvitamin D2 [mitochondria] → 24R,25-dihyoxyvitamin D2 [cytosol]. HMR_8001, no gene assigned.
- 24R,25-dihyoxyvitamin D2 [cytosol] → 24R,25-dihyoxyvitamin D2 [extracellular]. HMR_8002, no gene assigned.
- calcidiol [cytosol] ⇌ calcidiol [mitochondria]. HMR_8009, no gene assigned.
- L-3-amino-isobutanoate [mitochondria] → L-3-amino-isobutanoate [cytosol]. HMR_8089, encoded by ABAT.
- L-3-amino-isobutanoate [cytosol] → L-3-amino-isobutanoate [extracellular]. HMR_8090, no gene assigned.
- L-3-amino-isobutanoate [extracellular] + 2 Na+ [extracellular] ⇌ L-3-amino-isobutanoate [cytosol] + 2 Na+ [cytosol]. 3-Amino-Isobutyrate Transport, Sodium Symport, no gene assigned. PMID 21501141, 15058382, 18195088.
- H+ [extracellular] + L-3-amino-isobutanoate [extracellular] ⇌ H+ [cytosol] + L-3-amino-isobutanoate [cytosol]. 3-Amino-Isobutyrate Transport, Proton Symport, no gene assigned. PMID 21501141, 15058382, 18195088.
- pentaglutamyl-folate(THF) [mitochondria] → pentaglutamyl-folate(THF) [cytosol]. HMR_8120, no gene assigned.
- pentaglutamyl-folate(THF) [cytosol] → pentaglutamyl-folate(THF) [lysosome]. HMR_8119, no gene assigned.
- hexaglutamyl-folate(DHF) [mitochondria] → hexaglutamyl-folate(DHF) [cytosol]. HMR_8122, no gene assigned.
- hexaglutamyl-folate(DHF) [cytosol] → hexaglutamyl-folate(DHF) [lysosome]. HMR_8121, no gene assigned.
- hexaglutamyl-folate(THF) [mitochondria] → hexaglutamyl-folate(THF) [cytosol]. HMR_8124, no gene assigned.
- hexaglutamyl-folate(THF) [cytosol] → hexaglutamyl-folate(THF) [lysosome]. HMR_8123, no gene assigned.
- heptaglutamyl-folate(DHF) [mitochondria] → heptaglutamyl-folate(DHF) [cytosol]. HMR_8126, no gene assigned.
- heptaglutamyl-folate(DHF) [cytosol] → heptaglutamyl-folate(DHF) [lysosome]. HMR_8125, no gene assigned.
- heptaglutamyl-folate(THF) [mitochondria] → heptaglutamyl-folate(THF) [cytosol]. HMR_8128, no gene assigned.
- heptaglutamyl-folate(THF) [cytosol] → heptaglutamyl-folate(THF) [lysosome]. HMR_8127, no gene assigned.
- acetaldehyde [cytosol] ⇌ acetaldehyde [mitochondria]. HMR_8356, no gene assigned.
- O2- [cytosol] ⇌ O2- [mitochondria]. HMR_8411, no gene assigned.
- lactaldehyde [cytosol] ⇌ lactaldehyde [mitochondria]. HMR 8505, no gene assigned.
- (R)-S-lactoylglutathione [cytosol] ⇌ (R)-S-lactoylglutathione [mitochondria]. HMR 8510, no gene assigned.
- indole-3-acetaldehyde [cytosol] ⇌ indole-3-acetaldehyde [mitochondria]. HMR_8562, no gene assigned.
- cob(II)alamin [cytosol] → cob(II)alamin [mitochondria]. HMR_8614, encoded by MMAA.
- N-acetyl-L-aspartate [mitochondria] → N-acetyl-L-aspartate [cytosol]. HMR_8627, no gene assigned.
- 3 Na+ [cytosol] + N-acetyl-L-aspartate [cytosol] ⇌ 3 Na+ [extracellular] + N-acetyl-L-aspartate [extracellular]. Transport of N-Acetyl-L-Aspartate, no gene assigned. PMID 15836629.
- calcitroic acid [mitochondria] → calcitroic acid [cytosol]. HMR_8655, no gene assigned.
- calcitroic acid [cytosol] → calcitroic acid [extracellular]. HMR_8656, no gene assigned.
- corticosterone [cytosol] ⇌ corticosterone [mitochondria]. HMR_8680, no gene assigned.
- hydroxypyruvate [cytosol] ⇌ hydroxypyruvate [mitochondria]. HMR 8776, no gene assigned.
- imidazole-4-acetaldehyde [cytosol] ⇌ imidazole-4-acetaldehyde [mitochondria]. HMR_8785, no gene assigned.
- thiocyanate [mitochondria] → thiocyanate [cytosol]. HMR_8848, no gene assigned.
- thiocyanate [cytosol] ⇌ thiocyanate [extracellular]. HMR_6514, no gene assigned.
- itaconate [cytosol] ⇌ itaconate [mitochondria]. HMR 9174, no gene assigned.
- agmatine [cytosol] ⇌ agmatine [mitochondria]. HMR_9194, no gene assigned.
- glycolate [mitochondria] ⇌ glycolate [cytosol]. HMR_9675, no gene assigned.
- glycolate [cytosol] → glycolate [peroxisome]. HMR_7705, no gene assigned.
- glycolate [cytosol] ⇌ glycolate [extracellular]. Diffusion of Glycolate, no gene assigned.
- indoleacetate [mitochondria] ⇌ indoleacetate [cytosol]. HMR_9676, no gene assigned.
- indoleacetate [cytosol] ⇌ indoleacetate [extracellular]. Transport of Indole-3-Acetate, no gene assigned.
- L-1-pyrroline-3-hydroxy-5-carboxylate [mitochondria] ⇌ L-1-pyrroline-3-hydroxy-5-carboxylate [cytosol]. HMR_9677, no gene assigned.
- GO3P [peroxisome] → GO3P [cytosol]. HMR_0707, no gene assigned. PMID 11275267.
- 20-COOH-LTB4 [cytosol] ⇌ 20-COOH-LTB4 [peroxisome]. HMR 1135, no gene assigned.
- 5-oxo-6-trans-LTB4 [cytosol] ⇌ 5-oxo-6-trans-LTB4 [peroxisome]. HMR_1144, no gene assigned.
- 3-oxo-10(R)-hydroxy-octadeca-(6E,8E,12Z)-trienoate [cytosol] ⇌ 3-oxo-10(R)-hydroxy-octadeca-(6E,8E,12Z)-trienoate [peroxisome]. HMR_1172, no gene assigned.
- 5-oxo-(6E)-12-epi-LTB4 [cytosol] ⇌ 5-oxo-(6E)-12-epi-LTB4 [peroxisome]. HMR_1188, no gene assigned.
- 3-oxo-10(S)-hydroxy-octadeca-(6E,8E,12Z)-trienoate [cytosol] ⇌ 3-oxo-10(S)-hydroxy-octadeca-(6E,8E,12Z)-trienoate [peroxisome]. HMR_1214, no gene assigned.
- 20-COOH-10,11-dihydro-LTB4 [cytosol] ⇌ 20-COOH-10,11-dihydro-LTB4 [peroxisome]. HMR 1242, no gene assigned.
- 10,11-dihydro-LTB4-CoA [cytosol] → 10,11-dihydro-LTB4-CoA [peroxisome]. HMR_1268, no gene assigned.
- 10,11-dihydro-12-epi-LTB4 [cytosol] ⇌ 10,11-dihydro-12-epi-LTB4 [peroxisome]. HMR 1283, no gene assigned.
- leukotriene E4 [cytosol] → leukotriene E4 [peroxisome]. HMR_1286, no gene assigned.
- (R)-mevalonate [cytosol] ⇌ (R)-mevalonate [peroxisome]. HMR_1443, encoded by SLC16A1. PMID 17180682.
- estrone-2,3-quinone [cytosol] ⇌ estrone-2,3-quinone [peroxisome]. HMR_2067, no gene assigned.
- estrone-3,4-quinone [cytosol] ⇌ estrone-3,4-quinone [peroxisome]. HMR_2082, no gene assigned.
- 17beta-estradiol-3,4-quinone [cytosol] ⇌ 17beta-estradiol-3,4-quinone [peroxisome]. HMR_2093, no gene assigned.
- 17beta-estradiol-2,3-quinone [cytosol] ⇌ 17beta-estradiol-2,3-quinone [peroxisome]. HMR_2104, no gene assigned.
- (6Z,9Z,12Z,15Z,18Z)-tetracosapentaenoyl-CoA [cytosol] ⇌ (6Z,9Z,12Z,15Z,18Z)-tetracosapentaenoyl-CoA [peroxisome]. HMR_2407, encoded by ABCD1.
- (6Z,9Z,12Z,15Z,18Z,21Z)-tetracosahexaenoyl-CoA [cytosol] ⇌ (6Z,9Z,12Z,15Z,18Z,21Z)-tetracosahexaenoyl-CoA [peroxisome]. HMR_2509, encoded by ABCD1.
- 5-oxo-EPE [cytosol] ⇌ 5-oxo-EPE [peroxisome]. HMR_2547, no gene assigned.
- ATP [cytosol] + H2O [cytosol] + propanoyl-CoA [cytosol] → ADP [cytosol] + H+ [cytosol] + Pi [cytosol] + propanoyl-CoA [peroxisome]. HMR_3008, encoded by SRPK3 or IDH3G or SSR4 or PDZD4 or L1CAM or PNCK or SLC6A8 or BCAP31 or ABCD1 or DUSP9. PMID 18619829.
- propanoyl-CoA [cytosol] ⇌ propanoyl-CoA [peroxisome]. HMR_5362, no gene assigned.
- (13Z)-eicosenoyl-CoA [cytosol] + ATP [cytosol] + H2O [cytosol] → (13Z)-eicosenoyl-CoA [peroxisome] + ADP [cytosol] + H+ [cytosol] + Pi [cytosol]. HMR_3017, encoded by SRPK3 or IDH3G or SSR4 or PDZD4 or L1CAM or PNCK or SLC6A8 or BCAP31 or ABCD1 or DUSP9. PMID 18619829.
- tricosanoyl-CoA [cytosol] ⇌ tricosanoyl-CoA [peroxisome]. HMR 3018, encoded by ABCD1.
- (15Z)-tetracosenoyl-CoA [cytosol] → (15Z)-tetracosenoyl-CoA [peroxisome]. HMR_3020, encoded by ABCD1.
- 12,15,18,21-tetracosatetraenoyl-CoA [cytosol] ⇌ 12,15,18,21-tetracosatetraenoyl-CoA [peroxisome]. HMR 3021, encoded by ABCD1.
- hexacosanoyl-CoA [cytosol] ⇌ hexacosanoyl-CoA [peroxisome]. HMR_3022, encoded by ABCD1. PMID 18757502.
- hexacosenoyl-CoA [cytosol] → hexacosenoyl-CoA [peroxisome]. HMR 3023, encoded by ABCD1.
- (9Z,12Z,15Z,18Z,21Z)-tetracosapentaenoyl-CoA [cytosol] ⇌ (9Z,12Z,15Z,18Z,21Z)-tetracosapentaenoyl-CoA [peroxisome]. HMR_3024, encoded by ABCD1.
- (9Z,12Z,15Z,18Z)-tetracosatetraenoyl-CoA [cytosol] ⇌ (9Z,12Z,15Z,18Z)-tetracosatetraenoyl-CoA [peroxisome]. HMR_3025, encoded by ABCD1.
- AMP [peroxisome] + ATP [cytosol] → AMP [cytosol] + ATP [peroxisome]. HMR_3473, encoded by SLC25A17. PMID 16756494, 9874197, 12445829, 14598172, 18406340, 9759482.
- H2O2 [cytosol] ⇌ H2O2 [peroxisome]. HMR_3947, no gene assigned.
- hydroxypyruvate [cytosol] ⇌ hydroxypyruvate [peroxisome]. HMR_4469, no gene assigned.
- H2O [cytosol] ⇌ H2O [peroxisome]. HMR_4890, no gene assigned. PMID 3888072, 4684694.
- O2 [cytosol] ⇌ O2 [peroxisome]. HMR_4900, no gene assigned.
- ADP [cytosol] + ATP [peroxisome] ⇌ ADP [peroxisome] + ATP [cytosol]. HMR_4908, encoded by ENSMMUG00000001940 or NME6 or NME3 or DECR2 or AK9 or NME7 or NME5. PMID 1459, 18406340, 8132483, 14598172.
- CoA [cytosol] ⇌ CoA [peroxisome]. HMR_4915, no gene assigned. PMID 14598172.
- CO2 [cytosol] ⇌ CO2 [peroxisome]. HMR_4924, no gene assigned. PMID 3888072, 911815.
- formyl-CoA [cytosol] ⇌ formyl-CoA [peroxisome]. HMR_4945, no gene assigned. PMID 11300510, 16171773, 18288723, 3768436, 911815.
- H+ [cytosol] + Pi [cytosol] ⇌ H+ [peroxisome] + Pi [peroxisome]. HMR_5344, no gene assigned. PMID 8691743.
- PPi [cytosol] ⇌ PPi [peroxisome]. HMR_5346, no gene assigned. PMID 3031070, 6253473.
- Na+ [cytosol] ⇌ Na+ [peroxisome]. HMR_5453, no gene assigned.
- spermidine [cytosol] ⇌ spermidine [peroxisome]. HMR_6937, no gene assigned.
- acylglycerone-phosphate [cytosol] ⇌ acylglycerone-phosphate [peroxisome]. HMR_7590, no gene assigned.
- alkyl-glycerone-3-phosphate [cytosol] ⇌ alkyl-glycerone-3-phosphate [peroxisome]. HMR_7596, no gene assigned.
- glyoxalate [cytosol] ⇌ glyoxalate [peroxisome]. HMR_7707, no gene assigned.
- NAD+ [peroxisome] → NAD+ [cytosol]. HMR_7771, no gene assigned.
- NADH [cytosol] → NADH [peroxisome]. HMR_7775, no gene assigned.
- NADP+ [peroxisome] → NADP+ [cytosol]. HMR_7777, no gene assigned.
- NADPH [cytosol] → NADPH [peroxisome]. HMR_7779, no gene assigned.
- ADP [cytosol] ⇌ ADP [peroxisome]. HMR_7782, no gene assigned.
- AMP [cytosol] ⇌ AMP [peroxisome]. HMR_7783, no gene assigned.
- ATP [cytosol] ⇌ ATP [peroxisome]. HMR_7785, no gene assigned.
- FADH2 [cytosol] ⇌ FADH2 [peroxisome]. HMR_7788, no gene assigned.
- FAD [cytosol] ⇌ FAD [peroxisome]. HMR_7790, no gene assigned.
- 1-piperideine-6-carboxylate [cytosol] ⇌ 1-piperideine-6-carboxylate [peroxisome]. HMR_8020, no gene assigned.
- acetaldehyde [cytosol] ⇌ acetaldehyde [peroxisome]. HMR_8359, no gene assigned.
- O2- [cytosol] ⇌ O2- [peroxisome]. HMR_8414, no gene assigned.
- ethanol [cytosol] ⇌ ethanol [peroxisome]. HMR_8756, no gene assigned.
- urate [peroxisome] → urate [cytosol]. HMR_8860, no gene assigned.
- NH3 [cytosol] ⇌ NH3 [peroxisome]. HMR_8926, no gene assigned.
- D-arginine [cytosol] ⇌ D-arginine [peroxisome]. HMR_9181, no gene assigned.
- OAA [peroxisome] ⇌ OAA [cytosol]. Oxaloacetate transport, glycosomal, no gene assigned.
- H+ [cytosol] + OAA [cytosol] ⇌ H+ [extracellular] + OAA [extracellular]. Transport of Oxaloacetate, Proton Symport (EC 5.3.2.2), no gene assigned. PMID 10722937.
- NADPH [cytosol] → NADPH [nucleus]. HMR_9017, no gene assigned.
- leukotriene E4 [cytosol] ⇌ leukotriene E4 [nucleus]. HMR_1089, no gene assigned.
- acetyl-CoA [cytosol] ⇌ acetyl-CoA [nucleus]. HMR_1090, no gene assigned.
- H+ [cytosol] ⇌ H+ [nucleus]. HMR 1095, no gene assigned.
- deamido-NAD [cytosol] ⇌ deamido-NAD [nucleus]. HMR_4274, no gene assigned.
- NH3 [cytosol] ⇌ NH3 [nucleus]. HMR_4277, no gene assigned.
- CMP-N-acetylneuraminate [cytosol] ⇌ CMP-N-acetylneuraminate [nucleus]. HMR_4535, encoded by SLC35A1.
- 4alpha-hydroxytetrahydrobiopterin [cytosol] ⇌ 4alpha-hydroxytetrahydrobiopterin [nucleus]. HMR_4538, no gene assigned.
- H2O [cytosol] ⇌ H2O [nucleus]. HMR_4893, no gene assigned.
- O2 [cytosol] ⇌ O2 [nucleus]. HMR_4904, no gene assigned.
- CoA [cytosol] ⇌ CoA [nucleus]. HMR_4916, no gene assigned. PMID 14598172.
- PPi [cytosol] ⇌ PPi [nucleus]. HMR_5422, no gene assigned.
- CTP [cytosol] ⇌ CTP [nucleus]. HMR_5423, no gene assigned.
- thioredoxin [cytosol] ⇌ thioredoxin [nucleus]. HMR 6617, no gene assigned.
- oxidized thioredoxin [cytosol] ⇌ oxidized thioredoxin [nucleus]. HMR 6619, no gene assigned.
- 5-pp-inspP5 [cytosol] ⇌ 5-pp-inspP5 [nucleus]. HMR_7653, no gene assigned.
- biocytin [cytosol] ⇌ biocytin [nucleus]. HMR_7664, no gene assigned.
- AMP [cytosol] ⇌ AMP [nucleus]. HMR_7712, no gene assigned.
- H2O2 [cytosol] ⇌ H2O2 [nucleus]. HMR_7763, no gene assigned.
- Pi [cytosol] ⇌ Pi [nucleus]. HMR_7764, no gene assigned.
- SAM [cytosol] ⇌ SAM [nucleus]. HMR_7765, no gene assigned.
- SAH [cytosol] ⇌ SAH [nucleus]. HMR_7767, no gene assigned.
- NAD+ [cytosol] ⇌ NAD+ [nucleus]. HMR_7773, no gene assigned.
- ATP [cytosol] ⇌ ATP [nucleus]. HMR_7786, no gene assigned.
- GTP [cytosol] ⇌ GTP [nucleus]. HMR_7792, no gene assigned.
- ITP [cytosol] ⇌ ITP [nucleus]. HMR_7795, no gene assigned.
- UTP [cytosol] ⇌ UTP [nucleus]. HMR_7796, encoded by (NUP98 and NUP37 and NUP160 and NUP107 and NUP85 and NUP133 and NUP43) or NUP155 or NUP42 or NUP153 or NUP50 or NUP35 or NUP88 or NUP188 or NUP93 or NUP210L or NUP210 or NUP205 or NUP58 or NUP54 or RANBP2 or NUP214 or NUP62 or NUP62CL.
- dITP [cytosol] ⇌ dITP [nucleus]. HMR_7855, no gene assigned.
- dTTP [cytosol] ⇌ dTTP [nucleus]. HMR_7857, no gene assigned.
- dCTP [cytosol] ⇌ dCTP [nucleus]. HMR_7860, no gene assigned.
- dATP [cytosol] ⇌ dATP [nucleus]. HMR_7861, no gene assigned.
- dGTP [cytosol] ⇌ dGTP [nucleus]. HMR_7862, no gene assigned.
- dIDP [cytosol] ⇌ dIDP [nucleus]. HMR_7877, no gene assigned.
- [protein]-N6,N6,N6-trimethyl-L-lysine [nucleus] → [protein]-N6,N6,N6-trimethyl-L-lysine [endoplasmic reticulum]. HMR_8028, no gene assigned.
- cGMP [cytosol] ⇌ cGMP [nucleus]. HMR_8082, no gene assigned.
- O2- [cytosol] ⇌ O2- [nucleus]. HMR_8412, no gene assigned.
- DNA [cytosol] ⇌ DNA [nucleus]. HMR_8639, encoded by RAE1 and NUP155 and NUP42 and NUP153 and ENSMMUG00000003546 and NUP98 and NUP50 and NUP35 and NUP37 and GLE1 and TPR and NUP88 and NUP160 and NUP188 and NUP93 and NUP107 and NUP210 and NUP205 and AHCTF1 and NUP85 and NUP58 and SEC13 and ENSMMUG00000020316 and NUP54 and RANBP2 and NUP214 and AAAS and NUP133 and POM121C and NUP62 and NUP43.
- nicotinamide D-ribonucleotide [cytosol] ⇌ nicotinamide D-ribonucleotide [nucleus]. HMR_8789, no gene assigned.
- phosphatidylinositol-4,5-bisphosphate [cytosol] ⇌ phosphatidylinositol-4,5-bisphosphate [nucleus]. HMR_8837, no gene assigned.
- 1-phosphatidyl-1D-myo-inositol-4-phosphate [cytosol] ⇌ 1-phosphatidyl-1D-myo-inositol-4-phosphate [nucleus]. HMR_8838, no gene assigned.
- 1D-myo-inositol-1,3,4,5,6-pentakisphosphate [cytosol] ⇌ 1D-myo-inositol-1,3,4,5,6-pentakisphosphate [nucleus]. HMR_8839, no gene assigned.
- 1D-myo-inositol-1,3,4,6-tetrakisphosphate [cytosol] ⇌ 1D-myo-inositol-1,3,4,6-tetrakisphosphate [nucleus]. HMR_8840, no gene assigned.
- 1D-myo-inositol-1,4-bisphosphate [cytosol] ⇌ 1D-myo-inositol-1,4-bisphosphate [nucleus]. HMR_8841, no gene assigned.
- inositol-1-phosphate [cytosol] ⇌ inositol-1-phosphate [nucleus]. HMR_8842, no gene assigned.
- myo-inositol-hexakisphosphate [cytosol] ⇌ myo-inositol-hexakisphosphate [nucleus]. HMR_8843, no gene assigned.
- 1D-myo-inositol-bisdiphosphate-tetrakisphosphate [cytosol] ⇌ 1D-myo-inositol-bisdiphosphate-tetrakisphosphate [nucleus]. HMR_8844, no gene assigned.
- triphosphate [cytosol] ⇌ triphosphate [nucleus]. HMR_8845, no gene assigned.
- IDP [cytosol] ⇌ IDP [nucleus]. HMR_8909, no gene assigned.
- tetrahydrobiopterin [nucleus] ⇌ tetrahydrobiopterin [cytosol]. HMR_9673, no gene assigned.
- tetrahydrobiopterin [cytosol] ⇌ tetrahydrobiopterin [extracellular]. Transport of 5,6,7,8-Tetrahydrobiopterin, no gene assigned. PMID 24870542.
- 1,2-diacylglycerol-LD-TAG pool [nucleus] → 1,2-diacylglycerol-LD-TAG pool [cytosol]. HMR 9674, no gene assigned.
- 1,2-diacylglycerol-LD-TAG pool [extracellular] ⇌ 1,2-diacylglycerol-LD-TAG pool [cytosol]. Diacylglycerol Transport (EC 2.7.1.107), no gene assigned.
- se-adenosylselenomethionine [cytosol] ⇌ se-adenosylselenomethionine [nucleus]. HMR_8638, no gene assigned.
- se-adenosyl-L-selenohomocysteine [cytosol] ⇌ se-adenosyl-L-selenohomocysteine [nucleus]. HMR_8642, no gene assigned.
- D-glucitol [cytosol] ⇌ D-glucitol [lysosome]. HMR_4314, encoded by ARCN1 or COPB2 or COPG2 or COPG1 or COPB1 or COPA or COPE.
- NADPH [cytosol] → NADPH [lysosome]. HMR_9016, no gene assigned.
- ADP [cytosol] → ADP [lysosome]. HMR_9018, no gene assigned.
- D-galactosyl-N-acylsphingosine [cytosol] ⇌ D-galactosyl-N-acylsphingosine [lysosome]. HMR_0791, no gene assigned.
- SM pool [cytosol] ⇌ SM pool [lysosome]. HMR_0796, no gene assigned.
- SM pool [lysosome] → SM pool [endoplasmic reticulum]. HMR 5249, no gene assigned.
- SM pool [cytosol] ⇌ SM pool [endoplasmic reticulum]. HMR 0771, no gene assigned.
- sphingosine [cytosol] ⇌ sphingosine [lysosome]. HMR_0798, no gene assigned.
- globotriaosylceramide [cytosol] ⇌ globotriaosylceramide [lysosome]. HMR_0802, no gene assigned.
- GM1 [cytosol] ⇌ GM1 [lysosome]. HMR 0831, no gene assigned.
- psychosine [cytosol] ⇌ psychosine [lysosome]. HMR 0913, no gene assigned.
- PAPS [cytosol] ⇌ PAPS [lysosome]. HMR_0929, no gene assigned.
- estrone [cytosol] ⇌ estrone [lysosome]. HMR_2040, no gene assigned.
- 4-hydroxy-17beta-estradiol [cytosol] ⇌ 4-hydroxy-17beta-estradiol [lysosome]. HMR 2087, no gene assigned.
- 17beta-estradiol-3,4-semiquinone [cytosol] ⇌ 17beta-estradiol-3,4-semiquinone [lysosome]. HMR 2090, no gene assigned.
- 17beta-estradiol-2,3-semiquinone [cytosol] ⇌ 17beta-estradiol-2,3-semiquinone [lysosome]. HMR_2101, no gene assigned.
- chitobiose [extracellular] → chitobiose [lysosome]. HMR_3987, no gene assigned. PMID 17267599.
- H2O [cytosol] → H2O [lysosome]. HMR_4887, no gene assigned. PMID 3888072, 4684694.
- O2 [cytosol] ⇌ O2 [lysosome]. HMR_4903, no gene assigned.
- ADP [lysosome] + ATP [cytosol] → ADP [cytosol] + ATP [lysosome]. HMR_4907, encoded by ENSMMUG00000001940 or NME6 or NME3 or DECR2 or AK9 or NME7 or NME5. PMID 1459, 18406340, 8132483, 14598172.
- N-acetylglucosamine [lysosome] → N-acetylglucosamine [cytosol]. HMR_4962, no gene assigned. PMID 3988731, 6706970, 7050120.
- N-acetylglucosamine [cytosol] ⇌ N-acetylglucosamine [endoplasmic reticulum]. HMR_4960, no gene assigned. PMID 3988731, 6706970, 7050120.
- N-acetylglucosamine [lysosome] ⇌ N-acetylglucosamine [endoplasmic reticulum]. HMR_4961, no gene assigned. PMID 3988731, 6706970, 7050120.
- Pi [lysosome] → Pi [cytosol]. HMR_5047, encoded by SLC25A19. PMID 8691743.
- arginine [lysosome] → arginine [cytosol]. HMR_5048, encoded by SLC36A1. PMID 17466261, 7718542, 10049700, 10072483, 10391915, 10574970, 11004451, 11311135, 11389679, 11557028, 11564694, 11742812, 11827462, 12117417, 12824232, 14574404, 14770310, 7690540, 9751058, 9759917, 12883891, 16288981, 1904693, 4424190, 6432599, 9868191, 15465786, 16082501.
- asparagine [lysosome] → asparagine [cytosol]. HMR_5049, encoded by SLC36A1. PMID 11452978.
- aspartate [lysosome] → aspartate [cytosol]. HMR_5050, encoded by SLC36A1.
- cysteine [lysosome] → cysteine [cytosol]. HMR_5051, encoded by SLC36A1. PMID 911815.
- glutamine [lysosome] → glutamine [cytosol]. HMR_5052, encoded by SLC36A1. PMID 11311135, 11742806, 15280038, 16785209, 9829974.
- glycine [lysosome] → glycine [cytosol]. HMR_5053, encoded by SLC36A1. PMID 16171773, 911815.
- histidine [lysosome] → histidine [cytosol]. HMR_5054, encoded by SLC36A1. PMID 14770310, 11004451, 15465786, 16082501, 17466261, 7718542, 10049700, 10072483, 10391915, 10574970, 11311135, 11389679, 11557028, 11564694, 11742812, 11827462, 12117417, 12824232, 14574404, 7690540, 9751058, 9759917, 12883891, 16288981, 1904693, 4424190, 6432599, 9868191.
- leucine [lysosome] → leucine [cytosol]. HMR_5055, encoded by SLC36A1. PMID 911815, 12930836, 16288981.
- lysine [lysosome] → lysine [cytosol]. HMR_5056, encoded by SLC36A1. PMID 17466261, 7718542, 10049700, 10072483, 10391915, 10574970, 11004451, 11311135, 11389679, 11557028, 11564694, 11742812, 11827462, 12117417, 12824232, 14574404, 14770310, 7690540, 9751058, 9759917, 12883891, 16288981, 1904693, 4424190, 6432599, 9868191, 15465786, 16082501.
- methionine [lysosome] → methionine [cytosol]. HMR_5057, encoded by SLC36A1. PMID 12930836, 16288981, 911815, 10049700, 10574970, 11389679, 11557028, 11564694, 12824232, 14574404.
- phenylalanine [lysosome] → phenylalanine [cytosol]. HMR_5058, encoded by SLC36A1. PMID 10049700, 10574970, 11389679, 11557028, 11564694, 12824232, 14574404.
- proline [lysosome] → proline [cytosol]. HMR_5059, encoded by SLC36A1. PMID 11004451, 911815.
- serine [lysosome] → serine [cytosol]. HMR_5060, encoded by SLC36A1. PMID 11004451, 911815.
- tryptophan [lysosome] → tryptophan [cytosol]. HMR_5061, encoded by SLC36A1.
- tyrosine [lysosome] → tyrosine [cytosol]. HMR_5062, encoded by SLC36A1 or OCA2. PMID 12930836, 16288981, 911815, 10049700, 10574970, 11389679, 11557028, 11564694, 12824232, 14574404.
- valine [lysosome] → valine [cytosol]. HMR_5063, encoded by SLC36A1.
- alanine [lysosome] → alanine [cytosol]. HMR_5064, encoded by SLC36A1. PMID 4684694, 911815.
- isoleucine [lysosome] → isoleucine [cytosol]. HMR_5065, encoded by SLC36A1. PMID 11004451, 11078698, 11311135, 11742806, 16785209, 911815.
- threonine [lysosome] → threonine [cytosol]. HMR_5066, encoded by SLC36A1. PMID 911815.
- glutamate [lysosome] → glutamate [cytosol]. HMR_5067, encoded by SLC36A1.
- GM2A [cytosol] → GM2A [lysosome]. HMR_5226, no gene assigned.
- apocytochrome-C [cytosol] → apocytochrome-C [lysosome]. HMR_5228, no gene assigned.
- LPL [cytosol] → LPL [lysosome]. HMR_5230, no gene assigned.
- [protein]-L-serine [cytosol] ⇌ [protein]-L-serine [lysosome]. HMR 7199, no gene assigned.
- [protein]-L-serine [lysosome] ⇌ [protein]-L-serine [endoplasmic reticulum]. HMR 7198, no gene assigned.
- [protein]-L-serine [Golgi apparatus] ⇌ [protein]-L-serine [lysosome]. HMR 7432, no gene assigned.
- D-xylose [lysosome] → D-xylose [cytosol]. HMR_7252, no gene assigned.
- D-xylose [cytosol] ⇌ D-xylose [extracellular]. HMR_8867, encoded by SLC2A3.
- [protein]-L-asparagine [cytosol] ⇌ [protein]-L-asparagine [lysosome]. HMR_7283, no gene assigned.
- [protein]-L-asparagine [lysosome] ⇌ [protein]-L-asparagine [endoplasmic reticulum]. HMR_7284, no gene assigned.
- mannose [lysosome] → mannose [cytosol]. HMR_7430, no gene assigned.
- mannose [cytosol] ⇌ mannose [extracellular]. HMR_4973, encoded by SLC2A1 or SLC2A2 or SLC2A3. PMID 12750891.
- mannose [extracellular] + Na+ [extracellular] → mannose [cytosol] + Na+ [cytosol]. HMR_4975, encoded by SLC5A9.
- UDP-N-acetyl-D-galactosamine [cytosol] ⇌ UDP-N-acetyl-D-galactosamine [lysosome]. HMR_7470, no gene assigned.
- adenine [cytosol] ⇌ adenine [lysosome]. HMR_7710, encoded by SLC29A3.
- AMP [cytosol] ⇌ AMP [lysosome]. HMR 7711, no gene assigned.
- CMP [cytosol] ⇌ CMP [lysosome]. HMR 7720, no gene assigned.
- dTMP [cytosol] ⇌ dTMP [lysosome]. HMR 7724, no gene assigned.
- CoA [cytosol] ⇌ CoA [lysosome]. HMR_7730, no gene assigned.
- dephospho-CoA [cytosol] ⇌ dephospho-CoA [lysosome]. HMR_7732, no gene assigned.
- H2O2 [cytosol] ⇌ H2O2 [lysosome]. HMR_7762, no gene assigned.
- ATP [cytosol] + 3 H+ [cytosol] + H2O [cytosol] → ADP [cytosol] + 4 H+ [lysosome] + Pi [cytosol]. HMR_7799, encoded by ATP6V1H or ATP6AP1 or LOC114677611 or ATP6V0A2 or ATP6V0A4 or ATP6V0A1 or TCIRG1 or ATP6V0D1 or ATP6V0D2.
- de-Fuc form of PA6 [extracellular] → de-Fuc form of PA6 [lysosome]. HMR_7907, no gene assigned.
- 10-formyl-THF [cytosol] ⇌ 10-formyl-THF [lysosome]. HMR_7927, no gene assigned.
- pentaglutamyl-folate(DHF) [cytosol] → pentaglutamyl-folate(DHF) [lysosome]. HMR_8118, no gene assigned.
- dihydrofolate [cytosol] ⇌ dihydrofolate [lysosome]. HMR_8131, no gene assigned.
- beta-GalNAc-globoside [cytosol] ⇌ beta-GalNAc-globoside [lysosome]. HMR_8196, no gene assigned.
- alpha-GalNAc-globoside [cytosol] ⇌ alpha-GalNAc-globoside [lysosome]. HMR_8200, no gene assigned.
- globoside [cytosol] ⇌ globoside [lysosome]. HMR_8203, no gene assigned.
- sulfatide galactocerebroside [cytosol] ⇌ sulfatide galactocerebroside [lysosome]. HMR_8208, no gene assigned.
- digalactosylceramide [cytosol] ⇌ digalactosylceramide [lysosome]. HMR_8216, no gene assigned.
- N-acetylgalactosamine [lysosome] → N-acetylgalactosamine [cytosol]. HMR_8370, no gene assigned.
- N-acetylgalactosamine [cytosol] ⇌ N-acetylgalactosamine [Golgi apparatus]. HMR_8193, no gene assigned.
- N-acetylgalactosamine [cytosol] → N-acetylgalactosamine [extracellular]. N-Acetylgalactosamine Export, no gene assigned. PMID 25901891.
- dAMP [cytosol] ⇌ dAMP [lysosome]. HMR_8491, no gene assigned.
- maltose [cytosol] ⇌ maltose [lysosome]. HMR 8588, no gene assigned.
- maltotriose [cytosol] ⇌ maltotriose [lysosome]. HMR 8590, no gene assigned.
- methanol [cytosol] ⇌ methanol [lysosome]. HMR_8753, no gene assigned.
- galactose [lysosome] → galactose [cytosol]. HMR_8765, no gene assigned.
- galactose [cytosol] ⇌ galactose [extracellular]. HMR_4858, encoded by SLC2A1 or SLC2A8 or SLC2A2 or SLC2A10 or SLC2A3. PMID 11780753, 11882499, 12750891, 16669350, 1701966, 3399500.
- galactose [extracellular] + Na+ [extracellular] → galactose [cytosol] + Na+ [cytosol]. HMR_8876, encoded by SLC5A9.
- galactose [extracellular] + 2 H+ [extracellular] ⇌ galactose [cytosol] + 2 H+ [cytosol]. D-Galactose Transport via Proton Symport (EC 2.4.1.92), encoded by SLC5A1. PMID 11024018, 11034615, 12748858, 2490366, 8063771.
- galactose [extracellular] + 2 Na+ [extracellular] → galactose [cytosol] + 2 Na+ [cytosol]. HMR_8877, encoded by SLC5A1.
- ATP [cytosol] + galactose [extracellular] + H2O [cytosol] + 2 Na+ [extracellular] → ADP [cytosol] + galactose [cytosol] + H+ [cytosol] + 2 Na+ [cytosol] + Pi [cytosol]. Transport of D-Galactose from Extracellular Space to Cytosol of Mucosal Cells in Small Intestine, encoded by SLC5A1. PMID 20522896, 14642859.
- UDP [cytosol] ⇌ UDP [lysosome]. HMR_8858, no gene assigned.
- 6-deoxy-L-galactose [lysosome] → 6-deoxy-L-galactose [cytosol]. HMR_8875, no gene assigned.
- glucose [lysosome] → glucose [cytosol]. HMR_8885, no gene assigned.
- glucose [cytosol] ⇌ glucose [extracellular]. HMR_5029, encoded by SLC2A1 or LOC715795 or SLC5A2 or SLC2A9 or ENSMMUG00000009106 or SLC2A6 or SLC2A8 or SLC2A2 or SLC2A5 or SLC2A10 or SLC2A7 or SLC2A4 or SLC2A12 or SLC2A3. PMID 11780753, 11780754, 11882499, 16314530, 16669350, 9770484.
- glucose [extracellular] + Na+ [extracellular] → glucose [cytosol] + Na+ [cytosol]. HMR_5450, encoded by SLC5A2 or SLC5A11 or SLC5A12 or SLC5A10 or SLC5A9. PMID 12748858.
- glucose [cytosol] ⇌ glucose [Golgi apparatus]. HMR_7675, encoded by SLC2A1.
- glucose [cytosol] ⇌ glucose [endoplasmic reticulum]. HMR_5027, encoded by SLC2A1. PMID 11780753, 11780754, 11882499, 16314530, 16669350, 9770484.
- glucose [endoplasmic reticulum] → glucose [extracellular]. Glucose Transport via Membrane Vesicle (EC 3.2.1.31), no gene assigned. PMID 11882499.
- glucose [extracellular] + 2 Na+ [extracellular] → glucose [cytosol] + 2 Na+ [cytosol]. HMR_8884, encoded by SLC5A1.
- glucose [extracellular] + 2 H+ [extracellular] ⇌ glucose [cytosol] + 2 H+ [cytosol]. Transport of D-Glucose  via Proton Symport (EC 3.2.1.50), encoded by SLC5A1. PMID 11024018, 11034615, 12748858, 2490366, 8063771.
- ATP [cytosol] + glucose [extracellular] + H2O [cytosol] + 2 Na+ [extracellular] → ADP [cytosol] + glucose [cytosol] + H+ [cytosol] + 2 Na+ [cytosol] + Pi [cytosol]. Transport of D-Glucose from Extracellular Space to Cytosol of Mucosal Cells in Small Intestine, encoded by SLC5A1. PMID 20522896, 14642859.
- H+ [cytosol] + L-iduronic acid [cytosol] ⇌ H+ [lysosome] + L-iduronic acid [lysosome]. HMR_8908, encoded by SLC17A5.
- fatty acid pool [lysosome] → fatty acid pool [cytosol]. HMR_9672, no gene assigned.
- fatty acid pool [cytosol] → fatty acid pool [extracellular]. HMR_8720, no gene assigned.
- fatty acid pool [cytosol] ⇌ fatty acid pool [peroxisome]. fatty acid pool transport (Cytosol to Peroxisome), no gene assigned.
- CDP-diacylglycerol-LD-PI pool [lysosome] → CDP-diacylglycerol-LD-PI pool [endoplasmic reticulum]. HMR_0612, no gene assigned.
- TAG-LD pool [lysosome] → TAG-LD pool [endoplasmic reticulum]. HMR_5248, no gene assigned. PMID 10856719.
- TAG-LD pool [cytosol] ⇌ TAG-LD pool [endoplasmic reticulum]. HMR_0664, encoded by DAGLB or DAGLA. PMID 10856719.